Ribosome 30S subunit in Lacinutrix 5H-3-7-4

Genome GCF_000211855.2 (Bacteroidota); 21 of 21 orthologous groups present.

- RpsA, Ribosomal protein S1 (COG0539): LACAL_RS13345 (WP_041302028.1, 612 aa)
- RpsB, Ribosomal protein S2 (COG0052): LACAL_RS03515 (WP_013869324.1, 257 aa)
- RpsC, Ribosomal protein S3 (COG0092): LACAL_RS02060 (WP_013869038.1, 240 aa)
- RpsD, Ribosomal protein S4 or related protein (COG0522): LACAL_RS01970 (WP_013869021.1, 201 aa)
- RpsE, Ribosomal protein S5 (COG0098): LACAL_RS02005 (WP_013869027.1, 174 aa)
- RpsF, Ribosomal protein S6 (COG0360): LACAL_RS10335 (WP_013870679.1, 112 aa)
- RpsG, Ribosomal protein S7 (COG0049): LACAL_RS02105 (WP_013869046.1, 158 aa)
- RpsH, Ribosomal protein S8 (COG0096): LACAL_RS02020 (WP_013869030.1, 132 aa)
- RpsI, Ribosomal protein S9 (COG0103): LACAL_RS03510 (WP_013869323.1, 128 aa)
- RpsJ, Ribosomal protein S10 (COG0051): LACAL_RS02095 (WP_007650482.1, 101 aa)
- RpsK, Ribosomal protein S11 (COG0100): LACAL_RS01975 (WP_013869022.1, 130 aa)
- RpsL, Ribosomal protein S12 (COG0048): LACAL_RS02110 (WP_013869047.1, 124 aa)
- RpsM, Ribosomal protein S13 (COG0099): LACAL_RS01980 (WP_013869023.1, 123 aa)
- RpsN, Ribosomal protein S14 (COG0199): LACAL_RS02025 (WP_013869031.1, 89 aa)
- RpsO, Ribosomal protein S15P/S13E (COG0184): LACAL_RS02700 (WP_013869163.1, 89 aa)
- RpsP, Ribosomal protein S16 (COG0228): LACAL_RS06560 (WP_041301344.1, 167 aa)
- RpsQ, Ribosomal protein S17 (COG0186): LACAL_RS02045 (WP_013869035.1, 85 aa)
- RpsR, Ribosomal protein S18 (COG0238): LACAL_RS10340 (WP_013870680.1, 98 aa)
- RpsS, Ribosomal protein S19 (COG0185): LACAL_RS02070 (WP_013869040.1, 92 aa)
- RpsT, Ribosomal protein S20 (COG0268): LACAL_RS01755 (WP_013868979.1, 83 aa)
- RpsU, Ribosomal protein S21 (COG0828): LACAL_RS07150 (WP_013870051.1, 64 aa)
